L-serine biosynthesis in [Anoxybacillus] calidus

Class: Amino-acid biosynthesis. Proteins placed by automatic annotation (unreviewed entries).

Sub-pathway: L-serine from 3-phospho-D-glycerate
Step 1 of 3: phosphoglycerate dehydrogenase (EC 1.1.1.95); 2-oxoglutarate reductase (EC 1.1.1.399). Genes: HNQ85_000384 (A0A7W0BTG3)
  (2R)-3-phosphoglycerate + NAD(+) = 3-phosphooxypyruvate + NADH + H(+) [RHEA:12641]
  (R)-2-hydroxyglutarate + NAD(+) = 2-oxoglutarate + NADH + H(+) [RHEA:49612]
Step 2 of 3: phosphoserine transaminase (EC 2.6.1.52). Genes: serC (HNQ85_002293, A0A7W0BVL2)
  O-phospho-L-serine + 2-oxoglutarate = 3-phosphooxypyruvate + L-glutamate [RHEA:14329]
  4-(phosphooxy)-L-threonine + 2-oxoglutarate = (R)-3-hydroxy-2-oxo-4-phosphooxybutanoate + L-glutamate [RHEA:16573]
